Organism: Galbula dea. Proteins placed by automatic annotation (unreviewed entries).

Sub-pathway: L-arginine from L-ornithine and carbamoyl phosphate
Step 2 of 3: argininosuccinate synthase (EC 6.3.4.5). Genes: Ass1 (GALDEA_R10985, A0A7K9TD23)
  L-citrulline + L-aspartate + ATP = 2-(N(omega)-L-arginino)succinate + AMP + diphosphate + H(+) [RHEA:10932]

Pathway: L-arginine biosynthesis (amino-acid biosynthesis) in Galbula dea.
